# Phagosome - Danio aesculapii (panther danio)
KEGG pathway daes04145
Organism: Danio aesculapii (panther danio) (Eukaryotes > Animals > Fishes > Cypriniformes)
Genes are placed on KEGG's reference pathway by orthology. The organism may not use every step.
Only part of this genome's gene assignments is listed here.
Class: Cellular Processes > Transport and catabolism

## Interactions and regulation (reference wiring, genes placed by orthology)
The complex of eea1 + rab5ab group (rab5ab, rab5aa, rab5b, rab5c) binds pik3c3.
The complex of dync1i2b group (dync1i2b, dync1i2a, dync1i1, dync1i1a) + rab7b/rab7a/zgc:100918 + rilp binds tubb6 group (tubb6, tubb4bl, tubb4ba, tubb1, tubb2b, tubb2, tubb4bb, tubb5, zgc:65894).

## Genes
pik3c3 (130231867): phosphatidylinositol 3-kinase [K00914; EC 2.7.1.137]
pikfyve (130235092): 1-phosphatidylinositol-3-phosphate 5-kinase [K00921; EC 2.7.1.150]
zgc:158659 (130216873): phosphatidylinositol-4,5-bisphosphate 3-kinase catalytic subunit alpha/beta/delta [K00922; EC 2.7.1.153]
pik3cd (130217267): phosphatidylinositol-4,5-bisphosphate 3-kinase catalytic subunit alpha/beta/delta [K00922; EC 2.7.1.153]
pik3ca (130237220): phosphatidylinositol-4,5-bisphosphate 3-kinase catalytic subunit alpha/beta/delta [K00922; EC 2.7.1.153]
pik3cb (130241470): phosphatidylinositol-4,5-bisphosphate 3-kinase catalytic subunit alpha/beta/delta [K00922; EC 2.7.1.153]
alpi.1 (130215432): alkaline phosphatase [K01077; EC 3.1.3.1]
alpi.2 (130215433): alkaline phosphatase [K01077; EC 3.1.3.1]
alpl (130236969): alkaline phosphatase [K01077; EC 3.1.3.1]
cts12 (130215855): cathepsin L [K01365; EC 3.4.22.15]
ctsll (130228473): cathepsin L [K01365; EC 3.4.22.15]
ctsla (130229390): cathepsin L [K01365; EC 3.4.22.15]
130238320: cathepsin L [K01365; EC 3.4.22.15]
130238359: cathepsin L [K01365; EC 3.4.22.15]
ctsl.1 (130244510): cathepsin L [K01365; EC 3.4.22.15]
130242802: cathepsin S [K01368; EC 3.4.22.27]
ctss2.2 (130243471): cathepsin S [K01368; EC 3.4.22.27]
ctss1 (130246220): cathepsin S [K01368; EC 3.4.22.27]
ctsk (130242801): cathepsin K [K01371; EC 3.4.22.38]
dnm1a (130228762): dynamin 1/3 [K01528; EC 3.6.5.5]
dnm1b (130229735): dynamin 1/3 [K01528; EC 3.6.5.5]
dnm3a (130247528): dynamin 1/3 [K01528; EC 3.6.5.5]
atp6v1h (130244573): V-type H+-transporting ATPase subunit H [K02144]
atp6v0d1 (130232080): V-type H+-transporting ATPase subunit d [K02146]
atp6v1b2b (130236526): V-type H+-transporting ATPase subunit B [K02147]
atp6v1b2a (130244608): V-type H+-transporting ATPase subunit B [K02147]
atp6v1c1a (130243676): V-type H+-transporting ATPase subunit C [K02148]
atp6v1c2 (130244789): V-type H+-transporting ATPase subunit C [K02148]
atp6v1c1b (130247190): V-type H+-transporting ATPase subunit C [K02148]
atp6v1d (130213783): V-type H+-transporting ATPase subunit D [K02149]
atp6v1e1a (130219160): V-type H+-transporting ATPase subunit E [K02150]
atp6v1e1b (130223322): V-type H+-transporting ATPase subunit E [K02150]
atp6v1f (130222474): V-type H+-transporting ATPase subunit F [K02151]
atp6v1g1 (130229676): V-type H+-transporting ATPase subunit G [K02152]
atp6v0e2 (130215957): V-type H+-transporting ATPase subunit e [K02153]
atp6v0e1 (130241252): V-type H+-transporting ATPase subunit e [K02153]
130218279: V-type H+-transporting ATPase subunit a [K02154]
atp6v0a1b (130218610): V-type H+-transporting ATPase subunit a [K02154]
atp6v0a1a (130220961): V-type H+-transporting ATPase subunit a [K02154]
tcirg1a (130227507): V-type H+-transporting ATPase subunit a [K02154]
atp6v0a2b (130229115): V-type H+-transporting ATPase subunit a [K02154]
atp6v0a2a (130236308): V-type H+-transporting ATPase subunit a [K02154]
tcirg1b (130240522): V-type H+-transporting ATPase subunit a [K02154]
pik3r1 (130229562): phosphoinositide-3-kinase regulatory subunit alpha/beta/delta [K02649]
pik3r3b (130230822): phosphoinositide-3-kinase regulatory subunit alpha/beta/delta [K02649]
pik3r2 (130243551): phosphoinositide-3-kinase regulatory subunit alpha/beta/delta [K02649]
atp6v0b (130245218): V-type H+-transporting ATPase 21kDa proteolipid subunit [K03661]
130223086: complement C3-like [K03990]
cftr (130245686): cystic fibrosis transmembrane conductance regulator [K05031; EC 5.6.1.6]
tap1 (130242857): ATP-binding cassette, subfamily B (MDR/TAP), member 2 [K05653; EC 7.4.2.14]
tap2t (130238265): ATP-binding cassette, subfamily B (MDR/TAP), member 3 [K05654; EC 7.4.2.14]
tap2a (130246823): ATP-binding cassette, subfamily B (MDR/TAP), member 3 [K05654; EC 7.4.2.14]
actb2 (130221468): actin beta/gamma 1 [K05692]
actb1 (130232708): actin beta/gamma 1 [K05692]
itgb1a (130218130): integrin beta 1 [K05719]
130246923: integrin beta 1 [K05719]
syk (130236351): spleen tyrosine kinase [K05855; EC 2.7.10.2]
cd36 (130222931): CD36 antigen [K06259]
itgb2 (130235314): integrin beta 2 [K06464]
itga2.2 (130235772): integrin alpha 2 [K06481]
itga5 (130217202): integrin alpha 5 [K06484]
itgav (130234861): integrin alpha V [K06487]
itgb3a (130221011): integrin beta 3 [K06493]
itgb3b (130238285): integrin beta 3 [K06493]
cd63 (130216777): CD63 antigen [K06497]
lamp1a (130233922): lysosomal-associated membrane protein 1/2 [K06528]
130215295: mannose receptor, C type [K06560]
mrc2 (130221014): mannose receptor, C type [K06560]
mrc1a (130232358): mannose receptor, C type [K06560]
pla2r1 (130237013): mannose receptor, C type [K06560]
mrc1b (130244664): mannose receptor, C type [K06560]
itgb5 (130234906): integrin beta 5 [K06588]
130233198: MHC class II antigen [K06752]
si:busm1-266f07.2 (130233199): MHC class II antigen [K06752]
130233304: MHC class II antigen [K06752]
130233349: MHC class II antigen [K06752]
130234011: MHC class II antigen [K06752]
tubb6 (130218507): tubulin beta [K07375]
tubb4bl (130221624): tubulin beta [K07375]
zgc:65894 (130223112): tubulin beta [K07375]
tubb4ba (130229303): tubulin beta [K07375]
tubb1 (130231097): tubulin beta [K07375]
tubb2b (130234307): tubulin beta [K07375]
tubb2 (130239466): tubulin beta [K07375]
tubb4bb (130240298): tubulin beta [K07375]
tubb5 (130243174): tubulin beta [K07375]
rac2 (130221196): Ras-related C3 botulinum toxin substrate 2 [K07860]
rab27b (130214870): Ras-related protein Rab-27B [K07886]
rab5ab (130243950): Ras-related protein Rab-5A [K07887]
rab5aa (130246432): Ras-related protein Rab-5A [K07887]
rab5b (130235007): Ras-related protein Rab-5B [K07888]
rab5c (130220970): Ras-related protein Rab-5C [K07889]
rab7b (130233134): Ras-related protein Rab-7A [K07897; EC 3.6.5.2]
zgc:100918 (130235819): Ras-related protein Rab-7A [K07897; EC 3.6.5.2]
rab7a (130237065): Ras-related protein Rab-7A [K07897; EC 3.6.5.2]
cyba (130245229): cytochrome b-245, alpha polypeptide [K08009]
ncf2 (130232185): neutrophil cytosolic factor 2 [K08010]
calr3b (130214334): calreticulin [K08057]
calr3a (130216056): calreticulin [K08057]
calr (130233714): calreticulin [K08057]
pik3r4 (130243111): phosphoinositide-3-kinase, regulatory subunit 4 [K08333; EC 2.7.11.1]
becn1 (130238962): beclin [K08334]
atg12 (130243347): ubiquitin-like protein ATG12 [K08336]
atg7 (130237225): ubiquitin-like modifier-activating enzyme ATG7 [K08337]
atg5 (130243646): autophagy-related protein 5 [K08339]
gabarapl2 (130219520): GABA(A) receptor-associated protein [K08341]
gabarapa (130229091): GABA(A) receptor-associated protein [K08341]
gabarapb (130232474): GABA(A) receptor-associated protein [K08341]
zgc:92606 (130243773): GABA(A) receptor-associated protein [K08341]
atg4a (130214592): cysteine protease ATG4 [K08342; EC 3.4.22.-]
atg4db (130220692): cysteine protease ATG4 [K08342; EC 3.4.22.-]
atg4da (130225072): cysteine protease ATG4 [K08342; EC 3.4.22.-]
atg4b (130230768): cysteine protease ATG4 [K08342; EC 3.4.22.-]
atg4c (130230814): cysteine protease ATG4 [K08342; EC 3.4.22.-]
atg3 (130230444): ubiquitin-like-conjugating enzyme ATG3 [K08343]
stx7l (130213563): syntaxin 7 [K08488]
stx18 (130241043): syntaxin 18 [K08492]
snap23.2 (130244665): synaptosomal-associated protein 23 [K08508]
snap23.1 (130244880): synaptosomal-associated protein 23 [K08508]
vamp7 (130240414): vesicle-associated membrane protein 7 [K08515]
sec22bb (130233647): vesicle transport protein SEC22 [K08517]
sec22ba (130240148): vesicle transport protein SEC22 [K08517]
tlr2 (130220235): toll-like receptor 2 [K10159]
tlr18 (130243870): toll-like receptor 2 [K10159]
dync1i2b (130230399): dynein cytoplasmic 1 intermediate chain [K10415]
dync1i2a (130234472): dynein cytoplasmic 1 intermediate chain [K10415]
dync1i1 (130242922): dynein cytoplasmic 1 intermediate chain [K10415]
dync1i1a (130247004): dynein cytoplasmic 1 intermediate chain [K10415]
dynll2b (130214725): dynein light chain LC8-type [K10418]
dynll2a (130241638): dynein light chain LC8-type [K10418]
dynlrb2 (130219617): dynein light chain roadblock-type [K10419]
dynlrb1 (130237301): dynein light chain roadblock-type [K10419]
dynlt1b (130222619): dynein light chain Tctex-type 1/3 [K10420]
130223563: dynein light chain Tctex-type 1/3 [K10420]
dynlt3 (130237734): dynein light chain Tctex-type 1/3 [K10420]
130244534: dynein light chain Tctex-type 1/3 [K10420]
dctn3 (130243764): dynactin 3 [K10425]
dctn4 (130240623): dynactin 4 [K10426]
dctn5 (130221379): dynactin 5 [K10427]
sec61a1a (130230917): protein transport protein SEC61 subunit alpha [K10956]
sec61a1b (130231001): protein transport protein SEC61 subunit alpha [K10956]
anpepb.1 (130219510): aminopeptidase N [K11140; EC 3.4.11.2]
130219774: aminopeptidase N [K11140; EC 3.4.11.2]
anpepla (130231688): aminopeptidase N [K11140; EC 3.4.11.2]
anpepa (130231689): aminopeptidase N [K11140; EC 3.4.11.2]
hgs (130221616): hepatocyte growth factor-regulated tyrosine kinase substrate [K12182]
eea1 (130245816): early endosome antigen 1 [K12478]
nos1 (130228893): nitric-oxide synthase, brain [K13240; EC 1.14.13.39]
130238899: syntaxin 4 [K13502]
vamp2 (130236335): vesicle-associated membrane protein 2 [K13504]
vamp1a (130247156): vesicle-associated membrane protein 2 [K13504]
stx12l (130243399): syntaxin 12/13 [K13813]
stx12 (130247060): syntaxin 12/13 [K13813]
coro1a (130221230): coronin-1A [K13882]
rilp (130241711): Rab-interacting lysosomal protein [K13883]
marco (130234562): macrophage receptor with collagenous structure [K13884]
scarb1 (130236036): scavenger receptor class B, member 1 [K13885]
actr1b (130235807): centractin [K16575]
actr10 (130247559): actin-related protein 10 [K16576]
130244060: thrombospondin 1 [K16857]
thbs1b (130247476): thrombospondin 1 [K16857]
atg16l1 (130242184): autophagy-related protein 16-1 [K17890]
rubcn (130216109): run domain Beclin-1 interacting and cysteine-rich containing protein [K19330]
rabgef1 (130236021): Rab5 GDP/GTP exchange factor [K20131]
rabgef1l (130241736): Rab5 GDP/GTP exchange factor [K20131]
osbpl1a (130215917): oxysterol-binding protein-related protein 1/2 [K20174]
osbpl2a (130216952): oxysterol-binding protein-related protein 1/2 [K20174]
osbpl2b (130217306): oxysterol-binding protein-related protein 1/2 [K20174]
130235094: oxysterol-binding protein-related protein 1/2 [K20174]
vps11 (130235707): vacuolar protein sorting-associated protein 11 [K20179]
vps16 (130230482): vacuolar protein sorting-associated protein 16 [K20180]
vps18 (130247575): vacuolar protein sorting-associated protein 18 [K20181]
vps33a (130229840): vacuolar protein sorting-associated protein 33A [K20182]
vps41 (130218579): vacuolar protein sorting-associated protein 41 [K20184]
mon1ba (130234162): vacuolar fusion protein MON1 [K20195]
mon1a (130237295): vacuolar fusion protein MON1 [K20195]
mon1bb (130237448): vacuolar fusion protein MON1 [K20195]
130242403: autophagy-related protein 16-2 [K20868]
uvrag (130236189): UV radiation resistance-associated gene protein [K21249]
cybb (130237482): NADPH oxidase 2 [K21421; EC 1.-.-.-]
hvcn1 (130236198): voltage-gated hydrogen channel 1 [K22644]
bpifcl (130234448): bactericidal permeability-increasing protein [K25374]
ccz1 (130238631): vacuolar fusion protein CCZ1, animal type [K27045]
